Cyanoamino acid metabolism - Alteracholeplasma palmae
KEGG pathway apal00460
Organism: Alteracholeplasma palmae (Prokaryotes > Bacteria > Mycoplasmatota > Acholeplasma)
The steps and any description are KEGG's general ones. This genome's genes are matched to them by orthology.
Class: Metabolism > Metabolism of other amino acids

Reactions
L-Aspartate => L-Asparagine. ATP + L-Aspartate + Ammonia <=> AMP + Diphosphate + L-Asparagine (R00483, EC 6.3.1.1). Catalysed by aspartate--ammonia ligase: asnA (BN85409070).
L-Asparagine => L-Aspartate. L-Asparagine + H2O <=> L-Aspartate + Ammonia (R00485, EC 3.5.1.1). Catalysed by L-asparaginase: BN85408900.
Dhurrin => (S)-4-Hydroxymandelonitrile. Dhurrin + H2O <=> (S)-4-Hydroxymandelonitrile + beta-D-Glucose (R10035, EC 3.2.1.21). Catalysed by beta-glucosidase: BN85409310.
Glycine <=> L-Serine. 5,10-Methylenetetrahydrofolate + Glycine + H2O <=> Tetrahydrofolate + L-Serine (R00945, EC 2.1.2.1). Catalysed by glycine hydroxymethyltransferase: BN85406840, glyA (BN85413780).
Prunasin => Mandelonitrile. Prunasin + H2O <=> Mandelonitrile + D-Glucose (R02558, EC 3.2.1.21). Catalysed by beta-glucosidase: BN85409310.
Amygdalin => Prunasin. Prunasin + D-Glucose <=> Amygdalin + H2O (R02985, EC 3.2.1.21). Catalysed by beta-glucosidase: BN85409310.
Lotaustralin => (2R)-2-Hydroxy-2-methylbutanenitrile. Lotaustralin + H2O <=> (2R)-2-Hydroxy-2-methylbutanenitrile + beta-D-Glucose (R10039, EC 3.2.1.21). Catalysed by beta-glucosidase: BN85409310.
Linamarin => Acetone cyanohydrin. Linamarin + H2O <=> Acetone cyanohydrin + beta-D-Glucose (R10040, EC 3.2.1.21). Catalysed by beta-glucosidase: BN85409310.
